Pentose and glucuronate interconversions - Chelatococcus sp. CO-6
KEGG pathway chel00040
Organism: Chelatococcus sp. CO-6 (Prokaryotes > Bacteria > Alphaproteobacteria > Chelatococcus)
Derived from the reference map by orthology, which does not show that the pathway is active here.
Class: Metabolism > Carbohydrate metabolism

Glucuronate degradation, glucuronate => pyruvate + glyceraldehyde-3P (module M00061, complete in this genome)
Step 1: D-Glucuronate <=> D-Fructuronate (R01482, EC 5.3.1.12). Catalysed by glucuronate isomerase: AL346_08415.
Step 2: D-Fructuronate <=> D-Mannonate. D-Mannonate + NAD+ <=> D-Fructuronate + NADH + H+ (R02454, EC 1.1.1.57). Catalysed by fructuronate reductase: AL346_08420.
Step 3: D-Mannonate <=> 2-Dehydro-3-deoxy-D-gluconate. D-Mannonate <=> 2-Dehydro-3-deoxy-D-gluconate + H2O (R05606, EC 4.2.1.8). Catalysed by mannonate dehydratase: AL346_16350, AL346_20370.
Step 4: 2-Dehydro-3-deoxy-D-gluconate <=> 2-Dehydro-3-deoxy-6-phospho-D-gluconate. ATP + 2-Dehydro-3-deoxy-D-gluconate <=> ADP + 2-Dehydro-3-deoxy-6-phospho-D-gluconate (R01541, EC 2.7.1.45). Catalysed by 2-dehydro-3-deoxygluconokinase: AL346_14070.
Step 5: 2-Dehydro-3-deoxy-6-phospho-D-gluconate <=> Pyruvate + D-Glyceraldehyde 3-phosphate. 2-Dehydro-3-deoxy-6-phospho-D-gluconate <=> D-Glyceraldehyde 3-phosphate + Pyruvate (R05605, EC 4.1.2.14). Catalysed by 2-dehydro-3-deoxyphosphogluconate aldolase / (4S)-4-hydroxy-2-oxoglutarate aldolase: AL346_18730.

Further reactions
- UDP-glucose <=> UDP-glucuronate. UDP-glucose + H2O + 2 NAD+ <=> UDP-glucuronate + 2 NADH + 2 H+ (R00286, EC 1.1.1.22). Catalysed by UDPglucose 6-dehydrogenase: AL346_17050, AL346_19555.
- Xylitol <=> D-Xylulose. Xylitol + NAD+ <=> D-Xylulose + NADH + H+ (R01896, EC 1.1.1.14). Catalysed by L-iditol 2-dehydrogenase: AL346_04420.
- D-Xylulose <=> D-Xylulose 5-phosphate. ATP + D-Xylulose <=> ADP + D-Xylulose 5-phosphate (R01639, EC 2.7.1.17). Catalysed by xylulokinase: AL346_04465, AL346_17400, AL346_18750.
- D-Glucose 1-phosphate => UDP-glucose. UTP + D-Glucose 1-phosphate <=> Diphosphate + UDP-glucose (R00289, EC 2.7.7.9). Catalysed by UTP--glucose-1-phosphate uridylyltransferase: AL346_03380.
- D-Galacturonate <=> D-Tagaturonate (R01983, EC 5.3.1.12). Catalysed by glucuronate isomerase: AL346_08415.
- D-Altronate => 2-Dehydro-3-deoxy-D-gluconate. D-Altronate <=> 2-Dehydro-3-deoxy-D-gluconate + H2O (R01540, EC 4.2.1.7). Catalysed by altronate dehydratase small subunit: AL346_05160; altronate dehydratase large subunit: AL346_05155.
- L-Xylulose <=> L-Lyxose (R01906, EC 5.3.1.-). Catalysed by L-rhamnose isomerase / sugar isomerase: AL346_18270.
- D-Xylose => D-Xylonolactone. D-Xylose + NAD+ <=> D-Xylonolactone + NADH + H+ (R01429, EC 1.1.1.175). Catalysed by D-xylose 1-dehydrogenase: AL346_14875, AL346_20965.
- D-Xylonate <=> 2-Dehydro-3-deoxy-D-xylonate. D-Xylonate <=> 2-Dehydro-3-deoxy-D-xylonate + H2O (R02429, EC 4.2.1.82). Catalysed by xylonate dehydratase: AL346_03845.
- 2,5-Dioxopentanoate => 2-Oxoglutarate. 2,5-Dioxopentanoate + NAD+ + H2O <=> 2-Oxoglutarate + NADH + H+ (R11768, EC 1.2.1.-). Catalysed by alpha-ketoglutaric semialdehyde dehydrogenase: AL346_20150.
- D-Xylulose <=> D-Lyxose (R01898, EC 5.3.1.15). Catalysed by D-lyxose ketol-isomerase: AL346_06735.
- 5-Dehydro-4-deoxy-D-glucuronate <=> (4S)-4,6-Dihydroxy-2,5-dioxohexanoate (R04383, EC 5.3.1.17). Catalysed by 4-deoxy-L-threo-5-hexosulose-uronate ketol-isomerase: AL346_20360.
- 2-Dehydro-3-deoxy-D-gluconate <=> (4S)-4,6-Dihydroxy-2,5-dioxohexanoate. 2-Dehydro-3-deoxy-D-gluconate + NAD+ <=> (4S)-4,6-Dihydroxy-2,5-dioxohexanoate + NADH + H+ (R01542, EC 1.1.1.127). Catalysed by 2-dehydro-3-deoxy-D-gluconate 5-dehydrogenase: AL346_20365.
- D-Ribulose 5-phosphate <=> D-Xylulose 5-phosphate (R01529, EC 5.1.3.1). Catalysed by ribulose-phosphate 3-epimerase: AL346_01110.
- D-Ribulose <=> D-Ribulose 5-phosphate. ATP + D-Ribulose <=> ADP + D-Ribulose 5-phosphate (R01526, EC 2.7.1.47). Catalysed by D-ribulokinase: AL346_04455, AL346_22880.
- D-Ribulose 1-phosphate <=> Glycerone phosphate + Glycolaldehyde (R12696, EC 4.1.2.17). Catalysed by L-fuculose-phosphate aldolase: AL346_20755.

Compounds on the reference map, across all species
Pyruvate; 2-Oxoglutarate; UDP-glucose; D-Glucose 1-phosphate; Glycerone phosphate; Glycerol; UDP-glucuronate; D-Xylose; D-Glucuronate; D-Ribulose 5-phosphate; 2-Dehydro-3-deoxy-D-gluconate; D-Arabinose; D-Xylulose 5-phosphate; L-Arabinose; Glycolaldehyde; D-Ribulose; D-Xylulose; L-Xylulose; D-Galacturonate; Xylitol; 2,5-Dioxopentanoate; Pectate; Ribitol; D-Lyxose; D-Xylonate; L-Ribulose; D-Mannonate; L-Arabitol; D-Tagaturonate; 3-Dehydro-L-gulonate; Pectin; CDP-ribitol; L-Gulonate; D-Altronate; D-Fructuronate; D-Ribitol 5-phosphate; L-Ribulose 5-phosphate; L-Lyxose; D-Arabitol; D-Xylonolactone; Digalacturonate; L-Glyceraldehyde; D-Xylono-1,4-lactone; beta-D-Glucuronoside; L-Xylulose 5-phosphate; 2-Dehydro-3-deoxy-D-xylonate; 5-Dehydro-4-deoxy-D-glucuronate; (4S)-4,6-Dihydroxy-2,5-dioxohexanoate; (4R,5S)-4,5,6-Trihydroxy-2,3-dioxohexanoate; D-Glucuronate 1-phosphate; L-Xylonate; L-Lyxonate; 4-(4-Deoxy-alpha-D-gluc-4-enuronosyl)-D-galacturonate; L-Xylulose 1-phosphate; 3-Dehydro-L-gulonate 6-phosphate; L-Galactonate; 2-Dehydro-3-deoxy-L-galactonate; D-Ribulose 1-phosphate; 4-Deoxy-L-threo-hex-4-enopyranuronate

Modules complete in this genome
- Glucuronate degradation, glucuronate => pyruvate + glyceraldehyde-3P (M00061)

Related pathways
- Glycolysis / Gluconeogenesis; Citrate cycle (TCA cycle); Pentose phosphate pathway; Galactose metabolism; Ascorbate and aldarate metabolism; Amino sugar and nucleotide sugar metabolism; Glycerolipid metabolism; Inositol phosphate metabolism; Riboflavin metabolism
